# RNA processing > RNA modification > tRNA methylation > tRNA guanosine-methyltransferase (TRM1)

Organism: Eragrostis curvula
Source: MapMan bin assignment (PLAZA 5.0)

Genes assigned to this bin (2):
- EJB05_07195
- EJB05_22375

Identifier: 16.5.7.6
Parent bin: RNA processing > RNA modification > tRNA methylation
